One subsystem of Lactobacillus namurensis DSM 19117 (Tjmoutinho/Lactobacillus), a genome-scale metabolic model of Levilactobacillus namurensis DSM 19117: 11 reactions and 20 genes.
The model file names no subsystems; reactions are grouped by the subsystem or pathway that their identifiers have in BiGG, VMH, KEGG or MetaCyc, so a group may be only a fragment of its pathway.

1. ATP:D-ribulose 5-phosphotransferase, EC 2.7.1.16, 2.7.1.47
   ATP + D-Ribulose ⇌ ADP + H+ + D-Ribulose5-phosphate  (cytosol)
   Genes: 1423773_._3_._peg_._745 or 1423773_._3_._peg_._366

2. D-xylose aldose-ketose-isomerase, EC 5.3.1.5
   Xylose ⇌ D-Lyxulose  (cytosol)
   Genes: 1423773_._3_._peg_._842 or 1423773_._3_._peg_._1373

3. ATP:D-xylulose 5-phosphotransferase, EC 2.7.1.17
   ATP + D-Lyxulose ⇌ ADP + H+ + D-Xylulose5-phosphate  (cytosol)
   Genes: 1423773_._3_._peg_._841

4. L-ribulose-5-phosphate 4-epimerase, EC 5.1.3.4
   L-ribulose-5-phosphate ⇌ D-Xylulose5-phosphate  (cytosol)
   Genes: 1423773_._3_._peg_._744

5. UTP:alpha-D-glucose-1-phosphate uridylyltransferase, EC 2.7.7.9
   UTP + Glucose-1-phosphate ⇌ PPi + UDP-glucose  (cytosol)
   Genes: 1423773_._3_._peg_._1622

6. 2-Dehydro-3-deoxy-D-gluconate:NAD+ 5-oxidoreductase, EC 1.1.1.125, 1.1.1.127
   NAD + 2-keto-3-deoxygluconate ⇌ NADH + H+ + 2,5-Diketo-3-deoxy-D-gluconate  (cytosol)
   Genes: 1423773_._3_._peg_._1310 or 1423773_._3_._peg_._1310

7. L-Arabitol:NADP+ 1-oxidoreductase, EC 1.1.1.21
   NADP + L-Lyxitol ⇌ NADPH + H+ + L-Arabinose  (cytosol)
   Genes: 1423773_._3_._peg_._129 or 1423773_._3_._peg_._1311 or 1423773_._3_._peg_._1377 or 1423773_._3_._peg_._327 or 1423773_._3_._peg_._828

8. L-Arabinose aldose-ketose-isomerase, EC 5.3.1.4
   L-Arabinose ⇌ L-Ribulose  (cytosol)
   Genes: 1423773_._3_._peg_._743

9. ATP:L-ribulose 5-phosphotransferase, EC 2.7.1.16
   ATP + L-Ribulose ⇌ ADP + H+ + L-ribulose-5-phosphate  (cytosol)
   Genes: 1423773_._3_._peg_._745

10. L-ribulose-5-phosphate 3-epimerase, EC 5.-.-.-, 5.1.3.1, 5.1.3.22
   L-ribulose-5-phosphate ⇌ L-Xylulose 5-phosphate  (cytosol)
   Genes: 1423773_._3_._peg_._1561 or 1423773_._3_._peg_._2111 or 1423773_._3_._peg_._995

11. L-xylulose 1-phosphate glycolaldehyde-lyase (glycerone-phosphate-forming), EC 4.1.2.19
   L-Xylulose 1-phosphate ⇌ Glycerone-phosphate + Glycolaldehyde  (cytosol)
   Genes: 1423773_._3_._peg_._1388 or 1423773_._3_._peg_._183 or 1423773_._3_._peg_._920

Genes: 1423773_._3_._peg_._841, 1423773_._3_._peg_._744, 1423773_._3_._peg_._745, 1423773_._3_._peg_._366, 1423773_._3_._peg_._743, 1423773_._3_._peg_._842, 1423773_._3_._peg_._1373, 1423773_._3_._peg_._1622, 1423773_._3_._peg_._1310, 1423773_._3_._peg_._1561, 1423773_._3_._peg_._2111, 1423773_._3_._peg_._995, 1423773_._3_._peg_._129, 1423773_._3_._peg_._1311, 1423773_._3_._peg_._1377, 1423773_._3_._peg_._327, 1423773_._3_._peg_._828, 1423773_._3_._peg_._1388, 1423773_._3_._peg_._183, 1423773_._3_._peg_._920

Subsystem: Pentose and glucuronate interconversions